Mycobacterium avium subsp. hominissuis H87
==========================================

Carbohydrate-active enzymes of this genome, by CAZy family (locus or protein name [GenBank protein]).
Taxonomy ID: 439334
Lineage: cellular organisms; Bacteria; Bacillati; Actinomycetota; Actinomycetes; Mycobacteriales; Mycobacteriaceae; Mycobacterium; Mycobacterium avium complex (MAC); Mycobacterium avium
Glycoside Hydrolases (GH) in 38 proteins; GlycosylTransferases (GT) in 56 proteins; Carbohydrate Esterases (CE) in 19 proteins; Carbohydrate-Binding Modules (CBM) in 5 proteins

GH3 (2): BS641_25335 [APT13184.1]; BS641_24980 [APT13121.1]
GH5 (2): BS641_01450 [APT09157.1]; BS641_13290 [APT13643.1]
GH6 (1): BS641_01415 [APT09153.1]
GH13 (5): BS641_15905 [APT11555.1]; BS641_16315 [APT11622.1]; BS641_10645 [APT10666.1]; BS641_25820 [APT13874.1]; BS641_15180 [APT13677.1]
GH15 (2): BS641_14785 [APT11359.1]; BS641_08790 [APT10347.1]
GH16 (2): BS641_11050 [APT10738.1]; BS641_24610 [APT13054.1]
GH38 (1): BS641_22860 [APT12765.1]
GH57 (1): BS641_19710 [APT12201.1]
GH65 (1): BS641_22040 [APT12613.1]
GH76 (1): BS641_24285 [APT13009.1]
GH77 (1): BS641_10195 [APT10582.1]
GH92 (1): BS641_23100 [APT12803.1]
GH172 (1): BS641_01605 [APT09186.1]
GH176 (1): BS641_06090 [APT09886.1]
GH178 (1): BS641_11065 [APT10740.1]
GH183 (3): BS641_06140 [APT13498.1]; BS641_01765 [APT09212.1]; BS641_01440 [APT09155.1]
GHnc (8): BS641_15075 [APT11410.1]; BS641_26315 (fragment) [APT13363.1]; BS641_06810 [APT10008.1]; BS641_10750 [APT10685.1]; BS641_03350 [APT09470.1]; BS641_19425 [APT13762.1]; BS641_15415 [APT11463.1]; BS641_11080 [APT10743.1]
GT1 (9): BS641_18690 [APT12023.1]; BS641_16590 [APT11666.1]; BS641_16610 [APT11670.1]; BS641_16615 [APT11671.1]; BS641_06640 (fragment) [APT09978.1]; BS641_11115 [APT10750.1]; BS641_20285 [APT12304.1]; BS641_06645 (fragment) [APT09979.1]; BS641_18590 [APT13745.1]
GT2 (10): BS641_22680 [APT12733.1]; BS641_16575 [APT11663.1]; BS641_02240 [APT09286.1]; BS641_20745 [APT12384.1]; BS641_20760 [APT12387.1]; BS641_01200 [APT09119.1]; BS641_01050 [APT09092.1]; BS641_12205 [APT10924.1]; BS641_21465 [APT12508.1]; BS641_23345 [APT12845.1]
GT4 (14): BS641_23665 [APT12897.1]; BS641_06655 [APT09981.1]; BS641_13065 [APT11067.1]; BS641_19715 [APT12202.1]; BS641_25095 [APT13143.1]; BS641_07755 [APT10174.1]; BS641_20740 [APT12383.1]; BS641_23250 [APT12828.1]; BS641_11075 [APT10742.1]; BS641_06615 [APT09974.1]; BS641_13730 [APT11179.1]; BS641_06085 [APT09885.1]; BS641_17865 [APT11881.1]; BS641_20655 [APT13781.1]
GT9 (2): BS641_20765 [APT13782.1]; BS641_20785 [APT13783.1]
GT20 (1): BS641_03285 [APT09460.1]
GT28 (1): BS641_12895 [APT11038.1]
GT35 (1): BS641_15900 [APT11554.1]
GT39 (1): BS641_06560 [APT09964.1]
GT51 (2): BS641_00375 [APT08979.1]; BS641_02025 [APT09256.1]
GT53 (4): BS641_01135 [APT09106.1]; BS641_02940 [APT09408.1]; BS641_01160 [APT09111.1]; BS641_01140 [APT09107.1]
GT81 (1): BS641_07735 [APT10171.1]
GT83 (2): BS641_24605 [APT13053.1]; BS641_08580 [APT10310.1]
GT85 (1): BS641_01165 [APT09112.1]
GT87 (2): BS641_13030 [APT11061.1]; BS641_07470 (PimE) [APT10125.1]
GT89 (1): BS641_01065 [APT09095.1]
GT119 (2): BS641_12900 [APT11039.1]; BS641_00150 [APT08941.1]
GTnc (2): BS641_06650 [APT09980.1]; BS641_20735 [APT12382.1]
CE1 (4): BS641_01070 [APT09096.1]; BS641_01075 [APT13406.1]; BS641_10760 [APT10687.1]; BS641_25805 [APT13272.1]
CE4 (1): BS641_07105 [APT10059.1]
CE5 (11): BS641_25995 [APT13307.1]; BS641_22270 [APT12656.1]; BS641_10070 [APT10559.1]; BS641_11145 [APT10756.1]; BS641_22275 [APT12657.1]; BS641_01630 [APT09190.1]; BS641_13550 [APT11149.1]; BS641_11055 [APT13590.1]; BS641_11625 [APT13597.1]; BS641_21720 [APT13803.1]; BS641_15255 [APT13678.1]
CE9 (1): BS641_21840 [APT12577.1]
CE14 (2): BS641_07045 [APT10048.1]; BS641_07525 [APT13522.1]
CBM2 (1): BS641_11290 [APT10781.1]
CBM48+GH13 (4): BS641_20830 [APT12399.1]; BS641_15910 [APT11556.1]; BS641_16320 [APT11623.1]; BS641_16310 [APT11621.1]